One subsystem of EMBL GEMs Helicobacter ailurogastricus, a genome-scale metabolic model of Helicobacter ailurogastricus: 11 reactions and 12 genes.
The model file names no subsystems; reactions are grouped by the subsystem or pathway that their identifiers have in BiGG, VMH, KEGG or MetaCyc, so a group may be only a fragment of its pathway.

1. Alcohol dehydrogenase (ethanol, NADP), EC 1.1.1.1, 1.1.1.184, 1.1.1.2
   Ethanol + Nicotinamide adenine dinucleotide phosphate <=> Acetaldehyde + H+ + Nicotinamide adenine dinucleotide phosphate - reduced  (cytosol)
   Genes: HAL07_RS02765 or HAL07_RS02380

2. Enolase, EC 4.2.1.11
   D-Glycerate 2-phosphate <=> H2O + Phosphoenolpyruvate  (cytosol)
   Genes: eno

3. Fructose-bisphosphate aldolase, EC 4.1.2.13
   D-Fructose 1,6-bisphosphate <=> Dihydroxyacetone phosphate + Glyceraldehyde 3-phosphate  (cytosol)
   Genes: HAL07_RS02245

4. Triose-phosphate isomerase, EC 5.3.1.1
   Dihydroxyacetone phosphate <=> Glyceraldehyde 3-phosphate  (cytosol)
   Genes: HAL07_RS05840

5. Glyceraldehyde-3-phosphate dehydrogenase, EC 1.2.1.59
   Glyceraldehyde 3-phosphate + Nicotinamide adenine dinucleotide + Phosphate <=> 3-Phospho-D-glyceroyl phosphate + H+ + Nicotinamide adenine dinucleotide - reduced  (cytosol)
   Genes: WP_082355766.1

6. Phosphoglycerate kinase, EC 2.7.2.3
   3-Phospho-D-glycerate + ATP <=> 3-Phospho-D-glyceroyl phosphate + ADP  (cytosol)
   Genes: HAL07_RS00295

7. Fructose-bisphosphatase, EC 3.1.3.11
   D-Fructose 1,6-bisphosphate + H2O => D-Fructose 6-phosphate + Phosphate  (cytosol)
   Genes: HAL07_RS06450

8. Glucose-6-phosphate isomerase, EC 5.3.1.9
   D-Glucose 6-phosphate <=> D-Fructose 6-phosphate  (cytosol)
   Genes: pgi

9. Hexokinase (D-glucose:ATP), EC 2.7.1.2
   ATP + D-Glucose => ADP + D-Glucose 6-phosphate + H+  (cytosol)
   Genes: HAL07_RS02980

10. Phosphoglycerate mutase, EC 5.4.2.12
   D-Glycerate 2-phosphate <=> 3-Phospho-D-glycerate  (cytosol)
   Genes: gpmI

11. Phosphoenolpyruvate synthase, EC 2.7.9.2
   ATP + H2O + Pyruvate => AMP + 2 H+ + Phosphoenolpyruvate + Phosphate  (cytosol)
   Genes: ppsA

Subsystem: Glycolysis / Gluconeogenesis